Organism: Enterococcus rotai. Proteins placed by automatic annotation (unreviewed entries).

Member: galactokinase (EC 2.7.1.6). Genes: galK (ATZ35_01010, A0A0U2WUT0)
  alpha-D-galactose + ATP = alpha-D-galactose 1-phosphate + ADP + H(+) [RHEA:13553]
Member: UDP-glucose--hexose-1-phosphate uridylyltransferase (EC 2.7.7.12). Genes: galT (ATZ35_01000, A0A0U2X6W6)
  alpha-D-galactose 1-phosphate + UDP-alpha-D-glucose = alpha-D-glucose 1-phosphate + UDP-alpha-D-galactose [RHEA:13989]
Member: UDP-glucose 4-epimerase (EC 5.1.3.2). Genes: ATZ35_01005 (A0A0U2WQG7)
  UDP-alpha-D-glucose = UDP-alpha-D-galactose [RHEA:22168]

Pathway: galactose metabolism (carbohydrate metabolism) in Enterococcus rotai.
